Organism: Homo sapiens
Evidence: text mining, prediction, high-throughput screens or automatic expansion of pathway diagrams; not curated as such by hand

Text-mined or predicted regulation:
1. E2F4 (Transcription factor E2F4) regulates transcription of [this gene product] [HTRIdb, PAZAR, DoRothEA confidence D; PMID 17531812]
2. Transcription factors without a cited paper, each regulates transcription of [this gene product]: CEBPA, EGR1, ESR1, ETS1, FOS, FOXA1, FOXP1, GATA2, GATA3, MITF, RUNX1, SOX2, STAT1, TFAP2C, TP53, ZNF263 [PAZAR, DoRothEA confidence D]; CTCF [ARACNe-GTEx, PAZAR, DoRothEA confidence D]; FOXK2, MEIS1, ONECUT1 [ReMap, DoRothEA confidence D]

Target: EPC2
Identifier: Q52LR7
Protein name: Enhancer of polycomb homolog 2